4-aminobutanoate degradation in Larus smithsonianus

Class: Amino-acid degradation. Proteins placed by automatic annotation (unreviewed entries).

Member: succinate-semialdehyde dehydrogenase (NAD(+)) (EC 1.2.1.24); succinate-semialdehyde dehydrogenase [NAD(P)(+)] (EC 1.2.1.16). Genes: Aldh5a1 (LARSMI_R10703, A0A852GD73)
  succinate semialdehyde + NAD(+) + H2O = succinate + NADH + 2 H(+) [RHEA:13217]
